Pathway: Porphyrin metabolism - Drosophila hydei
KEGG pathway dhe00860
Organism: Drosophila hydei (Eukaryotes > Animals > Insects > Diptera)
Derived from the reference map by orthology, which does not show that the pathway is active here.
Class: Metabolism > Metabolism of cofactors and vitamins

## Heme biosynthesis, animals and fungi, glycine => heme (module M00868, complete in this genome)
1) Glycine => 5-Aminolevulinate. Succinyl-CoA + Glycine <=> 5-Aminolevulinate + CoA + CO2 (R00830, EC 2.3.1.37). Catalysed by 5-aminolevulinate synthase: Alas (111600042).
2) 5-Aminolevulinate => Porphobilinogen. 2 5-Aminolevulinate <=> Porphobilinogen + 2 H2O (R00036, EC 4.2.1.24). Catalysed by porphobilinogen synthase: 111598766.
3) Porphobilinogen => Hydroxymethylbilane. 4 Porphobilinogen + H2O <=> Hydroxymethylbilane + 4 Ammonia (R00084, EC 2.5.1.61). Catalysed by hydroxymethylbilane synthase: l(3)02640 (111605627).
4) Hydroxymethylbilane => Uroporphyrinogen III. Hydroxymethylbilane <=> Uroporphyrinogen III + H2O (R03165, EC 4.2.1.75). Catalysed by uroporphyrinogen-III synthase: Uros1 (111603151).
5) Uroporphyrinogen III => Coproporphyrinogen III. Uroporphyrinogen III <=> Coproporphyrinogen III + 4 CO2 (R03197, EC 4.1.1.37). Catalysed by uroporphyrinogen decarboxylase: Urod (111592128).
6) Coproporphyrinogen III => Protoporphyrinogen IX. Coproporphyrinogen III + Oxygen <=> Protoporphyrinogen IX + 2 CO2 + 2 H2O (R03220, EC 1.3.3.3). Catalysed by coproporphyrinogen III oxidase: Coprox (111598779).
7) Protoporphyrinogen IX => Protoporphyrin. Protoporphyrinogen IX + 3 Oxygen <=> Protoporphyrin + 3 Hydrogen peroxide (R03222, EC 1.3.3.4). Catalysed by protoporphyrinogen/coproporphyrinogen III oxidase: Ppox (111593697).
8) Protoporphyrin => Heme. Protoporphyrin + Fe2+ <=> Heme + 2 H+ (R00310, EC 4.98.1.1). Catalysed by protoporphyrin/coproporphyrin ferrochelatase: FeCH (111601514).

## Heme biosynthesis, bacteria, glutamyl-tRNA => coproporphyrin III => heme (module M00926, partly present)
1) L-Glutamyl-tRNA(Glu) => (S)-4-Amino-5-oxopentanoate. Reaction R04109. No gene is listed for this step.
2) (S)-4-Amino-5-oxopentanoate => 5-Aminolevulinate. Reaction R02272. No gene is listed for this step.
3) 5-Aminolevulinate => Porphobilinogen. Reaction R00036 (111598766), as in step 2 of module M00868.
4) Porphobilinogen => Hydroxymethylbilane. Reaction R00084 (l(3)02640), as in step 3 of module M00868.
5) Hydroxymethylbilane => Uroporphyrinogen III. Reaction R03165 (Uros1), as in step 4 of module M00868.
6) Uroporphyrinogen III => Coproporphyrinogen III. Reaction R03197 (Urod), as in step 5 of module M00868.
7) Coproporphyrinogen III => Coproporphyrin III. Coproporphyrinogen III + 3 Oxygen <=> Coproporphyrin III + 3 Hydrogen peroxide (R04178, EC 1.3.3.15). Catalysed by protoporphyrinogen/coproporphyrinogen III oxidase: Ppox.
8) Coproporphyrin III => Fe-coproporphyrin III. Fe-coproporphyrin III + 2 H+ <=> Coproporphyrin III + Fe2+ (R11329, EC 4.99.1.9). Catalysed by protoporphyrin/coproporphyrin ferrochelatase: FeCH.
9) Fe-coproporphyrin III => Heme. Reaction R11522. No gene is listed for this step.

## Further reactions
  L-Glutamate => L-Glutamyl-tRNA(Glu). tRNA(Glu) + L-Glutamate + ATP <=> L-Glutamyl-tRNA(Glu) + Diphosphate + AMP (R05578, EC 6.1.1.17). Catalysed by glutamyl-tRNA synthetase: GluRS-m (111604721); bifunctional glutamyl/prolyl-tRNA synthetase: GluProRS (111602782).
  Uroporphyrinogen I => Coproporphyrinogen I. Uroporphyrinogen I <=> Coproporphyrinogen I + 4 CO2 (R04972, EC 4.1.1.37). Catalysed by uroporphyrinogen decarboxylase: Urod.
  Heme <=> Biliverdin + Fe2+. Heme + 3 [Reduced NADPH---hemoprotein reductase] + 3 Oxygen <=> Biliverdin + CO + Fe2+ + 3 [Oxidized NADPH---hemoprotein reductase] + 3 H2O (R00311, EC 1.14.14.18). Catalysed by heme oxygenase 2: Ho (111592007).
  Fe2+ => Fe3+. Oxygen + 4 Fe2+ + 4 H+ <=> 4 Fe3+ + 2 H2O (R00078, EC 1.16.3.1). Catalysed by ferritin heavy chain: Fer3HCH (111593462), Fer1HCH (111603294); frataxin: fh (111603154).
  Biliverdin => Bilirubin. Bilirubin + NAD+ <=> Biliverdin + NADH + H+ (R02391, EC 1.3.1.24). Catalysed by biliverdin reductase / flavin reductase: 111602756.
  Bilirubin => Bilirubin beta-diglucuronide. 2 UDP-glucuronate + Bilirubin <=> 2 UDP + Bilirubin beta-diglucuronide (R02389, EC 2.4.1.17). Catalysed by glucuronosyltransferase: Ugt307A1 (111591964), Ugt316A1 (111592263), 111593242, Ugt317A1 (111593918), Ugt301D1 (111595595), Ugt305A1 (111597497), 111597530, Ugt303A1 (111600248), Ugt35A1 (111600250), Ugt304A1 (111600251), Ugt35C1 (111600256), Ugt36A1 (111601397), 111602201, 111602303, 111602462, Ugt37C2 (111602472), Ugt49C1 (111604073), 111604098, 111605563, 111605585, 115483450, 115483459.
  Bilirubin beta-diglucuronide => D-Urobilinogen. Bilirubin beta-diglucuronide + 2 H2O + 3 Reduced acceptor <=> D-Urobilinogen + 2 D-Glucuronate + 3 Acceptor (R04979, EC 3.2.1.31). Catalysed by beta-glucuronidase: 111594326, 111594329.
  Biliverdin => Bilirubin. Bilirubin + NADP+ <=> Biliverdin + NADPH + H+ (R02393, EC 1.3.1.24). Catalysed by biliverdin reductase / flavin reductase: 111602756.
  Heme => Cytochrome c. Cytochrome c <=> Apocytochrome c + Heme (R02480, EC 4.4.1.17). Catalysed by cytochrome c heme-lyase: Cchl (111597876).
  Heme => Heme O. Heme + H2O + trans,trans-Farnesyl diphosphate <=> Heme O + Diphosphate (R07411, EC 2.5.1.141). Catalysed by heme o synthase: Cox10 (111597788).
  Heme O => Heme A. Heme O + H2O + 2 Acceptor <=> Heme A + 2 Reduced acceptor (R07412, EC 1.17.99.9). Catalysed by heme a synthase: 111600101.

## Modules complete in this genome
  Heme biosynthesis, animals and fungi, glycine => heme (M00868)
